Organism: Sphingopyxis alaskensis RB2256. Proteins placed by automatic annotation (unreviewed entries).

Member: molybdopterin synthase (EC 2.8.1.12). Genes: Sala_1156 (Q1GU00)
  2 [molybdopterin-synthase sulfur-carrier protein]-C-terminal-Gly-aminoethanethioate + cyclic pyranopterin phosphate + H2O = molybdopterin + 2 [molybdopterin-synthase sulfur-carrier protein]-C-terminal Gly-Gly + 2 H(+) [RHEA:26333]
Member: molybdopterin molybdotransferase (EC 2.10.1.1). Genes: Sala_0833 (Q1GUX1)
  adenylyl-molybdopterin + molybdate = Mo-molybdopterin + AMP + H(+) [RHEA:35047]
Member: GTP 3',8-cyclase (EC 4.1.99.22). Genes: moaA (Sala_1655, Q1GSK4)
  GTP + AH2 + S-adenosyl-L-methionine = (8S)-3',8-cyclo-7,8-dihydroguanosine 5'-triphosphate + 5'-deoxyadenosine + L-methionine + A + H(+) [RHEA:49576]
Member: cyclic pyranopterin monophosphate synthase (EC 4.6.1.17). Genes: moaC (Sala_0834, Q1GUX0)
  (8S)-3',8-cyclo-7,8-dihydroguanosine 5'-triphosphate = cyclic pyranopterin phosphate + diphosphate [RHEA:49580]
Other members. Genes: Sala_1182 (Q1GTX4)

Pathway: molybdopterin biosynthesis (cofactor biosynthesis) in Sphingopyxis alaskensis RB2256.
